Coenzyme metabolism > coenzyme A biosynthesis > pantothenate biosynthesis > pantoate:beta-alanine ligase
Zostera marina, MapMan bin assignment (PLAZA 5.0)

Identifier: 7.4.1.2
Parent bin: Coenzyme metabolism > coenzyme A biosynthesis > pantothenate biosynthesis

Genes assigned to this bin (1):
- Zosma01g05760
